CTP biosynthesis via de novo pathway in Pelagimonas phthalicica

Class: Pyrimidine metabolism. Proteins placed by automatic annotation (unreviewed entries).

Sub-pathway: UDP from UMP (UMPK route)
Step 1 of 1: UMP kinase (EC 2.7.4.22). Genes: pyrH (TRP8649_02207, A0A238JD21)
  UMP + ATP = UDP + ADP [RHEA:24400]

Sub-pathway: CTP from UDP
Step 2 of 2: CTP synthase (glutamine hydrolyzing) (EC 6.3.4.2). Genes: pyrG (TRP8649_01890, A0A238JAQ1)
  UTP + L-glutamine + ATP + H2O = CTP + L-glutamate + ADP + phosphate + 2 H(+) [RHEA:26426]
  L-glutamine + H2O = L-glutamate + NH4(+) [RHEA:15889]
  UTP + NH4(+) + ATP = CTP + ADP + phosphate + 2 H(+) [RHEA:16597]
